# Terpenoid backbone biosynthesis - Sulfurimonas denitrificans
KEGG pathway tdn00900
Organism: Sulfurimonas denitrificans (Prokaryotes > Bacteria > Campylobacterota > Sulfurimonas)
The steps and any description are KEGG's general ones. This genome's genes are matched to them by orthology.
Class: Metabolism > Metabolism of terpenoids and polyketides

Terpenoids, also known as isoprenoids, are a large class of natural products consisting of isoprene (C5) units. There are two biosynthetic pathways, the mevalonate pathway and the non-mevalonate pathway or the MEP/DOXP pathway, for the terpenoid building blocks: isopentenyl diphosphate (IPP) and dimethylallyl diphosphate (DMAPP). The action of prenyltransferases then generates higher-order building blocks: geranyl diphosphate (GPP), farsenyl diphosphate (FPP), and geranylgeranyl diphosphate (GGPP), which are the precursors of monoterpenoids (C10), sesquiterpenoids (C15), and diterpenoids (C20), respectively. Condensation of these building blocks gives rise to the precursors of sterols (C30) and carotenoids (C40). The MEP/DOXP pathway is absent in higher animals and fungi, but in green plants the MEP/DOXP and mevalonate pathways co-exist in separate cellular compartments. The MEP/DOXP pathway, operating in the plastids, is responsible for the formation of essential oil monoterpenes and linalyl acetate, some sesquiterpenes, diterpenes, and carotenoids and phytol. The mevalonate pathway, operating in the cytosol, gives rise to triterpenes, sterols, and most sesquiterpenes.

## C5 isoprenoid biosynthesis, non-mevalonate pathway (module M00096, partly present)
1) D-Glyceraldehyde 3-phosphate + Pyruvate <=> 1-Deoxy-D-xylulose 5-phosphate. Pyruvate + D-Glyceraldehyde 3-phosphate <=> 1-Deoxy-D-xylulose 5-phosphate + CO2 (R05636, EC 2.2.1.7). Catalysed by 1-deoxy-D-xylulose-5-phosphate synthase: Suden_0475.
2) 1-Deoxy-D-xylulose 5-phosphate => 2-C-Methyl-D-erythritol 4-phosphate. 2-C-Methyl-D-erythritol 4-phosphate + NADP+ <=> 1-Deoxy-D-xylulose 5-phosphate + NADPH + H+ (R05688, EC 1.1.1.267). Catalysed by 1-deoxy-D-xylulose-5-phosphate reductoisomerase: Suden_0126.
3) 2-C-Methyl-D-erythritol 4-phosphate => 4-(Cytidine 5'-diphospho)-2-C-methyl-D-erythritol. 2-C-Methyl-D-erythritol 4-phosphate + CTP <=> 4-(Cytidine 5'-diphospho)-2-C-methyl-D-erythritol + Diphosphate (R05633, EC 2.7.7.60). Catalysed by 2-C-methyl-D-erythritol 4-phosphate cytidylyltransferase / 2-C-methyl-D-erythritol 2,4-cyclodiphosphate synthase: Suden_1487.
4) 4-(Cytidine 5'-diphospho)-2-C-methyl-D-erythritol => 2-Phospho-4-(cytidine 5'-diphospho)-2-C-methyl-D-erythritol. 4-(Cytidine 5'-diphospho)-2-C-methyl-D-erythritol + ATP <=> 2-Phospho-4-(cytidine 5'-diphospho)-2-C-methyl-D-erythritol + ADP (R05634, EC 2.7.1.148). Catalysed by 4-diphosphocytidyl-2-C-methyl-D-erythritol kinase: Suden_0440.
5) 2-Phospho-4-(cytidine 5'-diphospho)-2-C-methyl-D-erythritol => 2-C-Methyl-D-erythritol 2,4-cyclodiphosphate. 2-Phospho-4-(cytidine 5'-diphospho)-2-C-methyl-D-erythritol <=> 2-C-Methyl-D-erythritol 2,4-cyclodiphosphate + CMP (R05637, EC 4.6.1.12). Catalysed by 2-C-methyl-D-erythritol 4-phosphate cytidylyltransferase / 2-C-methyl-D-erythritol 2,4-cyclodiphosphate synthase: Suden_1487.
6) 2-C-Methyl-D-erythritol 2,4-cyclodiphosphate => 1-Hydroxy-2-methyl-2-butenyl 4-diphosphate. 2-C-Methyl-D-erythritol 2,4-cyclodiphosphate + 2 Reduced ferredoxin <=> 1-Hydroxy-2-methyl-2-butenyl 4-diphosphate + H2O + 2 Oxidized ferredoxin (R08689, EC 1.17.7.1). Catalysed by (E)-4-hydroxy-3-methylbut-2-enyl-diphosphate synthase: Suden_0376. Alternatively: 1-Hydroxy-2-methyl-2-butenyl 4-diphosphate + H2O + Oxidized flavodoxin <=> 2-C-Methyl-D-erythritol 2,4-cyclodiphosphate + Reduced flavodoxin (R10859, EC 1.17.7.3). Catalysed by (E)-4-hydroxy-3-methylbut-2-enyl-diphosphate synthase: Suden_0376.
7) 1-Hydroxy-2-methyl-2-butenyl 4-diphosphate => Isopentenyl diphosphate. 1-Hydroxy-2-methyl-2-butenyl 4-diphosphate + 2 Reduced ferredoxin + 2 H+ <=> Isopentenyl diphosphate + 2 Oxidized ferredoxin + H2O (R05884, EC 1.17.7.4). Catalysed by 4-hydroxy-3-methylbut-2-en-1-yl diphosphate reductase: Suden_0872.
8) Isopentenyl diphosphate <=> Dimethylallyl diphosphate. Reaction R01123. No gene is listed for this step.

## C10-C20 isoprenoid biosynthesis, bacteria (module M00364, partly present)
1) Dimethylallyl diphosphate + Isopentenyl diphosphate => Geranyl diphosphate. Dimethylallyl diphosphate + Isopentenyl diphosphate <=> Diphosphate + Geranyl diphosphate (R01658, EC 2.5.1.1). Catalysed by farnesyl diphosphate synthase: Suden_0337.
2) Geranyl diphosphate + Isopentenyl diphosphate => trans,trans-Farnesyl diphosphate. Geranyl diphosphate + Isopentenyl diphosphate <=> Diphosphate + trans,trans-Farnesyl diphosphate (R02003, EC 2.5.1.10). Catalysed by farnesyl diphosphate synthase: Suden_0337.
3) trans,trans-Farnesyl diphosphate + Isopentenyl diphosphate => Geranylgeranyl diphosphate. Reaction R02061. No gene is listed for this step.

## Further reactions
* trans-Anhydromevalonate 5-phosphate => Isopentenyl phosphate. trans-Anhydromevalonate 5-phosphate <=> Isopentenyl phosphate + CO2 (R12895, EC 4.1.1.126). Catalysed by flavin prenyltransferase: Suden_1124.
* 1-Hydroxy-2-methyl-2-butenyl 4-diphosphate => Dimethylallyl diphosphate. Dimethylallyl diphosphate + 2 Oxidized ferredoxin + H2O <=> 1-Hydroxy-2-methyl-2-butenyl 4-diphosphate + 2 Reduced ferredoxin + 2 H+ (R08210, EC 1.17.7.4). Catalysed by 4-hydroxy-3-methylbut-2-en-1-yl diphosphate reductase: Suden_0872.
* trans,trans-Farnesyl diphosphate => di-trans,poly-cis-Undecaprenyl diphosphate. trans,trans-Farnesyl diphosphate + 8 Isopentenyl diphosphate <=> di-trans,poly-cis-Undecaprenyl diphosphate + 8 Diphosphate (R06447, EC 2.5.1.31). Catalysed by undecaprenyl diphosphate synthase: Suden_0997.
* trans,trans-Farnesyl diphosphate => all-trans-Octaprenyl diphosphate. trans,trans-Farnesyl diphosphate + 5 Isopentenyl diphosphate <=> all-trans-Octaprenyl diphosphate + 5 Diphosphate (R09248, EC 2.5.1.90). Catalysed by octaprenyl-diphosphate synthase: Suden_0858.

## Compounds on the reference map, across all species
Pyruvate; Acetyl-CoA; D-Glyceraldehyde 3-phosphate; Isopentenyl diphosphate; Dimethylallyl diphosphate; Acetoacetyl-CoA; Geranyl diphosphate; Geranylgeranyl diphosphate; (S)-3-Hydroxy-3-methylglutaryl-CoA; (R)-Mevalonate; trans,trans-Farnesyl diphosphate; (R)-5-Phosphomevalonate; (2E,6E)-Farnesol; (R)-5-Diphosphomevalonate; all-trans-Hexaprenyl diphosphate; cis-1,4-Polyisoprene; 2-trans,6-trans-Farnesal; all-trans-Nonaprenyl diphosphate; all-trans-Octaprenyl diphosphate; all-trans-Heptaprenyl diphosphate; Protein C-terminal S-farnesyl-L-cysteine; di-trans,poly-cis-Undecaprenyl diphosphate; Protein C-terminal S-farnesyl-L-cysteine methyl ester; Phytyl diphosphate; ditrans,polycis-Polyprenyl diphosphate; Polyprenol; 2-C-Methyl-D-erythritol 4-phosphate; 4-(Cytidine 5'-diphospho)-2-C-methyl-D-erythritol; 2-Phospho-4-(cytidine 5'-diphospho)-2-C-methyl-D-erythritol; 1-Deoxy-D-xylulose 5-phosphate; 2-C-Methyl-D-erythritol 2,4-cyclodiphosphate; 1-Hydroxy-2-methyl-2-butenyl 4-diphosphate; Isoprene; 2-cis,6-trans-Farnesyl diphosphate; all-trans-Decaprenyl diphosphate; trans,octacis-Decaprenyl diphosphate; Farnesylcysteine; 2-cis,6-cis-Farnesyl diphosphate; tritrans,heptacis-Undecaprenyl diphosphate; trans,polycis-Polyprenyl diphosphate; S-Farnesyl protein; trans,trans-Farnesyl phosphate; Isopentenyl phosphate; (R)-Mevalonate 3-phosphate; (R)-Mevalonate 3,5-bisphosphate; trans-Anhydromevalonate 5-phosphate

## Related pathways
* Glycolysis / Gluconeogenesis; Ubiquinone and other terpenoid-quinone biosynthesis; Cysteine and methionine metabolism
